L-phenylalanine degradation in Rudaeicoccus suwonensis

Class: Amino-acid degradation. Proteins placed by automatic annotation (unreviewed entries).

Other members. Genes: BKA23_0991 (A0A561E9A1)
